A KEGG organism pathway
Organism: Zeus faber (John dory) (Eukaryotes > Animals > Fishes > Zeiformes)
The steps and any description are KEGG's general ones. This genome's genes are matched to them by orthology.
Only part of this genome's gene assignments is listed here.

[Interactions and regulation (reference wiring, genes placed by orthology)]
- calml4a group (calml4a, calm3a, calm1a, calm2a, LOC307230307, LOC307248198) binds myo3b.
- plcb4b group (plcb4b, plcb3, plcb1l, LOC307242302) activates Diacylglycerol and D-myo-Inositol 1,4,5-trisphosphate.
- D-myo-Inositol 1,4,5-trisphosphate activates itpr1b/LOC307230239.
- Calcium cation binds calml4a group.

[Genes]
- calml4a (307227863): calmodulin [K02183]
- LOC307230307 (307230307): calmodulin [K02183]
- calm3a (307235362): calmodulin [K02183]
- calm1a (307239595): calmodulin [K02183]
- calm2a (307242240): calmodulin [K02183]
- LOC307248198 (307248198): calmodulin [K02183]
- camk2d2 (307229175): calcium/calmodulin-dependent protein kinase (CaM kinase) II [K04515; EC 2.7.11.17]
- LOC307232795 (307232795): calcium/calmodulin-dependent protein kinase (CaM kinase) II [K04515; EC 2.7.11.17]
- LOC307239828 (307239828): calcium/calmodulin-dependent protein kinase (CaM kinase) II [K04515; EC 2.7.11.17]
- camk2b2 (307243329): calcium/calmodulin-dependent protein kinase (CaM kinase) II [K04515; EC 2.7.11.17]
- camk2g1 (307245524): calcium/calmodulin-dependent protein kinase (CaM kinase) II [K04515; EC 2.7.11.17]
- camk2d1 (307247275): calcium/calmodulin-dependent protein kinase (CaM kinase) II [K04515; EC 2.7.11.17]
- itpr1b (307229919): inositol 1,4,5-triphosphate receptor type 1 [K04958]
- LOC307230239 (307230239): inositol 1,4,5-triphosphate receptor type 1 [K04958]
- LOC307242302 (307242302): phosphatidylinositol phospholipase C, beta [K05858; EC 3.1.4.11]
- plcb4b (307244017): phosphatidylinositol phospholipase C, beta [K05858; EC 3.1.4.11]
- plcb3 (307247116): phosphatidylinositol phospholipase C, beta [K05858; EC 3.1.4.11]
- plcb1l (307247958): phosphatidylinositol phospholipase C, beta [K05858; EC 3.1.4.11]
- myo3b (307243829): myosin III [K08834; EC 2.7.11.1]

The pathway described above: Phototransduction - fly - Zeus faber (John dory)
KEGG pathway zfa04745
Class: Organismal Systems > Sensory system
